Organism: Phyllobacterium phragmitis. Proteins placed by automatic annotation (unreviewed entries).

Sub-pathway: L-glutamate 5-semialdehyde from L-glutamate
Step 1 of 2: glutamate 5-kinase (EC 2.7.2.11). Genes: proB (C5748_08090, A0A2S9IU53)
  L-glutamate + ATP = L-glutamyl 5-phosphate + ADP [RHEA:14877]
Step 2 of 2: glutamate-5-semialdehyde dehydrogenase (EC 1.2.1.41). Genes: proA (C5748_08095, A0A2S9IU50)
  L-glutamate 5-semialdehyde + phosphate + NADP(+) = L-glutamyl 5-phosphate + NADPH + H(+) [RHEA:19541]

Sub-pathway: L-proline from L-glutamate 5-semialdehyde
Step 1 of 1: pyrroline-5-carboxylate reductase (EC 1.5.1.2). Genes: proC (C5748_22895, A0A2S9IL22)
  L-proline + NAD(+) = (S)-1-pyrroline-5-carboxylate + NADH + 2 H(+) [RHEA:14105]
  L-proline + NADP(+) = (S)-1-pyrroline-5-carboxylate + NADPH + 2 H(+) [RHEA:14109]
Step 1 of 1: pyrroline-5-carboxylate reductase (EC 1.5.1.2). Genes: proC (C5748_03880, A0A2S9IXT7)
  L-proline + NADP(+) = (S)-1-pyrroline-5-carboxylate + NADPH + 2 H(+) [RHEA:14109]
  L-proline + NAD(+) = (S)-1-pyrroline-5-carboxylate + NADH + 2 H(+) [RHEA:14105]

Pathway: L-proline biosynthesis (amino-acid biosynthesis) in Phyllobacterium phragmitis.
